One subsystem of EMBL GEMs Chromobacterium subtsugae PRAA4 1, a genome-scale metabolic model of Chromobacterium subtsugae PRAA4 1: 34 reactions and 29 genes.
The model file names no subsystems; reactions are grouped by the subsystem or pathway that their identifiers have in BiGG, VMH, KEGG or MetaCyc, so a group may be only a fragment of its pathway.

- D-Alanyl-D-alanine + H2O -> 2 D-Alanine in the cytosol. D-alanine-D-alanine dipeptidase (EC 3.4.13.22), encoded by WP_047236382.1.
- L-alanine-D-glutamate <-> L-alanine-L-glutamate in the cytosol. L-alanyl-gamma-glutamate epimerase (EC 5.1.1.20), no gene assigned.
- L-alanine-L-glutamate + H2O -> L-Alanine + L-Glutamate in the cytosol. L-alanyl-gamma-L-glutamate peptidase (EC 3.4.13.18), encoded by WP_065202723.1.
- H2O + Two disacharide linked murein units, pentapeptide crosslinked tetrapeptide (A2pm->D-ala) (middle of chain) -> Two linked disacharide pentapeptide and tetrapeptide murein units (uncrosslinked, middle of chain) in the periplasm. Murein D,D-endopeptidase (murein5px4p) (periplasm), encoded by U6151_RS08660 [WP_043579203_1] or WP_065202863.1.
- H2O + Three disacharide linked murein units (tetrapeptide crosslinked tetrapeptide (A2pm->D-ala) & tetrapeptide corsslinked tetrapeptide (A2pm->D-ala)) (middle of chain) -> Three disacharide linked murein units (tetrapeptide crosslinked tetrapeptide (A2pm->D-ala), one uncrosslinked tetrapaptide) (middle of chain) in the periplasm. Murein D,D-endopeptidase (murein4px4px4p) (periplasm), encoded by U6151_RS08660 [WP_043579203_1] or WP_065202863.1.
- Three disacharide linked murein units (tetrapeptide crosslinked tetrapeptide (A2pm->D-ala), one uncrosslinked tetrapaptide) (middle of chain) -> N-Acetyl-D-glucosamine(anhydrous)N-Acetylmuramyl-tetrapeptide + Two disacharide linked murein units, tetrapeptide corsslinked tetrapeptide (A2pm->D-ala) (middle of chain) in the periplasm. Murein lytic transglycosylase (murein4px4p4p) (periplasm), encoded by U6151_RS12315 [WP_043572417_1] or U6151_RS02795 [WP_043578290_1] or WP_047236910.1 or WP_065202968.1 or WP_099049637.1.
- N-Acetyl-D-glucosamine(anhydrous)N-Acetylmuramyl-tetrapeptide + H2O -> L-alanine-D-glutamate-meso-2,6-diaminoheptanedioate-D-alanine + N-Acetyl-D-glucosamine(anhydrous)N-Acetylmuramic acid in the periplasm. N-Acetyl-D-glucosamine(anhydrous)N-Acetylmuramyl-tetrapeptide amidase (periplasm), encoded by U6151_RS05165 [WP_043578595_1] or WP_047258426.1.
- ATP [cytosol] + H2O [cytosol] + L-alanine-D-glutamate-meso-2,6-diaminoheptanedioate-D-alanine [periplasm] -> L-alanine-D-glutamate-meso-2,6-diaminoheptanedioate-D-alanine [cytosol] + ADP [cytosol] + H+ [cytosol] + Phosphate [cytosol]. Tetrapeptide (LalaDgluMdapDala) transport via ABC system (periplasm), encoded by U6151_RS22400 [WP_043571795_1] and oppB [WP_043571798_1] and U6151_RS22385 [WP_043571802_1] and oppF [WP_043571804_1] and WP_076098098.1.
- L-alanine-D-glutamate-meso-2,6-diaminoheptanedioate-D-alanine + H2O -> L-alanine-D-glutamate-meso-2,6-diaminoheptanedioate + D-Alanine in the cytosol. Tetrapeptide L,D-carboxypeptidase, encoded by WP_065202258.1.
- L-alanine-D-glutamate-meso-2,6-diaminoheptanedioate + ATP + UDP-N-acetylmuramate -> ADP + H+ + Phosphate + UDP-N-acetylmuramoyl-L-alanyl-D-gamma-glutamyl-meso-2,6-diaminopimelate in the cytosol. UDP-N-acetylmuramate:L-alanyl-gamma-D-glutamyl-meso-diaminopimelate ligase, encoded by WP_065202043.1.
- L-alanine-D-glutamate-meso-2,6-diaminoheptanedioate-D-alanine + ATP + UDP-N-acetylmuramate -> ADP + H+ + Phosphate + UDP-N-acetylmuramoyl-L-alanyl-D-gamma-glutamyl-meso-2,6-diaminopimelate-D-alanine in the cytosol. UDP-N-acetylmuramate:L-alanyl-gamma-D-glutamyl-meso-diaminopimelate-D-alanine ligase, encoded by WP_065202043.1.
- H2O + UDP-N-acetylmuramoyl-L-alanyl-D-gamma-glutamyl-meso-2,6-diaminopimelate-D-alanine -> D-Alanine + UDP-N-acetylmuramoyl-L-alanyl-D-gamma-glutamyl-meso-2,6-diaminopimelate in the cytosol. UDP-N-acetylmuramoyl-L-alanyl-D-gamma-glutamyl-meso-2,6-diaminopimelate-D-alanine L,D-carboxypeptidase, encoded by WP_065202258.1.
- N-Acetyl-D-glucosamine(anhydrous)N-Acetylmuramic acid [periplasm] + H+ [periplasm] -> N-Acetyl-D-glucosamine(anhydrous)N-Acetylmuramic acid [cytosol] + H+ [cytosol]. GlcNAc-anhMurNAc transport in via proton symport (periplasm), encoded by WP_065202113.1.
- N-Acetyl-D-glucosamine(anhydrous)N-Acetylmuramic acid + H2O -> N-Acetyl-D-glucosamine + 1,6-anhydrous-N-Acetylmuramate in the cytosol. N-Acetyl-D-glucosamine(anhydrous)N-Acetylmuramyl beta -1,4-N-acetylglucosaminidase, encoded by WP_047237463.1 or WP_065202589.1.
- N-Acetyl-D-glucosamine + ATP -> N-Acetyl-D-glucosamine 6-phosphate + ADP + H+ in the cytosol. N-acetylglucosamine kinase (EC 2.7.1.59), no gene assigned.
- 1,6-anhydrous-N-Acetylmuramate + ATP + H2O -> N-acetylmuramate 6-phosphate + ADP + H+ in the cytosol. 1,6-anhydrous-N-Acetylmuramate kinase, encoded by WP_065202229.1.
- N-Acetyl-D-glucosamine(anhydrous)N-Acetylmuramyl-tetrapeptide [periplasm] + H+ [periplasm] -> N-Acetyl-D-glucosamine(anhydrous)N-Acetylmuramyl-tetrapeptide [cytosol] + H+ [cytosol]. GlcNAc-anhMurNAc tetrapeptide transport in via proton symport (periplasm), encoded by WP_065202113.1.
- N-Acetyl-D-glucosamine(anhydrous)N-Acetylmuramyl-tetrapeptide + H2O -> L-alanine-D-glutamate-meso-2,6-diaminoheptanedioate-D-alanine + N-Acetyl-D-glucosamine(anhydrous)N-Acetylmuramic acid in the cytosol. N-Acetyl-D-glucosamine(anhydrous)N-Acetylmuramyl-tetrapeptide amidase, encoded by ampD [WP_043578266_1] or WP_047258426.1.
- N-Acetyl-D-glucosamine(anhydrous)N-Acetylmuramyl-tetrapeptide + H2O -> D-Alanine + N-Acetyl-D-glucosamine(anhydrous)N-Acetylmuramyl-tripeptide in the cytosol. N-Acetyl-D-glucosamine(anhydrous)N-Acetylmuramyl-tetrapeptide L,D-carboxypeptidase, encoded by WP_065202258.1.
- N-Acetyl-D-glucosamine(anhydrous)N-Acetylmuramyl-tripeptide + H2O -> L-alanine-D-glutamate-meso-2,6-diaminoheptanedioate + N-Acetyl-D-glucosamine(anhydrous)N-Acetylmuramic acid in the cytosol. N-Acetyl-D-glucosamine(anhydrous)N-Acetylmuramyl-tripeptide amidase, encoded by ampD [WP_043578266_1] or WP_047258426.1.
- N-Acetyl-D-glucosamine(anhydrous)N-Acetylmuramyl-tripeptide + H2O -> N-Acetyl-D-glucosamine + 1,6-anhydrous-N-Acetylmuramyl-tripeptide in the cytosol. N-Acetyl-D-glucosamine(anhydrous)N-Acetylmuramyl-tripeptide beta -1,4-N-acetylglucosaminidase, encoded by WP_047237463.1 or WP_065202589.1.
- 1,6-anhydrous-N-Acetylmuramyl-tripeptide + H2O -> L-alanine-D-glutamate-meso-2,6-diaminoheptanedioate + 1,6-anhydrous-N-Acetylmuramate in the cytosol. Anhydrous-N-Acetylmuramyl-tripeptide amidase, encoded by ampD [WP_043578266_1] or WP_047258426.1.
- N-Acetyl-D-glucosamine(anhydrous)N-Acetylmuramyl-tetrapeptide + H2O -> N-Acetyl-D-glucosamine + 1,6-anhydrous-N-Acetylmuramyl-tetrapeptide in the cytosol. N-Acetyl-D-glucosamine(anhydrous)N-Acetylmuramyl-tetrapeptide beta -1,4-N-acetylglucosaminidase, encoded by WP_047237463.1 or WP_065202589.1.
- 1,6-anhydrous-N-Acetylmuramyl-tetrapeptide + H2O -> L-alanine-D-glutamate-meso-2,6-diaminoheptanedioate-D-alanine + 1,6-anhydrous-N-Acetylmuramate in the cytosol. Anhydrous-N-Acetylmuramyl-tetrapeptide amidase, encoded by ampD [WP_043578266_1] or WP_047258426.1.
- 1,6-anhydrous-N-Acetylmuramyl-tetrapeptide + H2O -> D-Alanine + 1,6-anhydrous-N-Acetylmuramyl-tripeptide in the cytosol. Anhydrous-N-Acetylmuramyl-tetrapeptide L,D-carboxypeptidase, encoded by WP_065202258.1.
- H2O + Two disacharide linked murein units, tetrapeptide corsslinked tetrapeptide (A2pm->D-ala) (middle of chain) -> Two linked disacharide tetrapeptide murein units (uncrosslinked, middle of chain) in the periplasm. Murein D,D-endopeptidase (murein4px4p) (periplasm), encoded by U6151_RS08660 [WP_043579203_1] or WP_065202863.1.
- Two linked disacharide tetrapeptide murein units (uncrosslinked, middle of chain) -> 2 N-Acetyl-D-glucosamine(anhydrous)N-Acetylmuramyl-tetrapeptide in the periplasm. Murein lytic transglycosylase (murein4p4p) (periplasm), encoded by U6151_RS12315 [WP_043572417_1] or U6151_RS02795 [WP_043578290_1] or WP_047236910.1 or WP_065202968.1 or WP_099049637.1.
- H2O + Two disacharide linked murein units, tripeptide crosslinked tripeptide (A2pm->A2pm) (middle of chain) -> Two linked disacharide tripeptide murein units (uncrosslinked, middle of chain) in the periplasm. Murein L,D-endopeptidase (murein3px3p) (periplasm), encoded by U6151_RS07690 [WP_043574444_1] or WP_065201950.1 or WP_065202071.1 or WP_065202192.1 or WP_065202230.1.
- Two linked disacharide tripeptide murein units (uncrosslinked, middle of chain) -> 2 N-Acetyl-D-glucosamine(anhydrous)N-Acetylmuramyl-tripeptide in the periplasm. Murein lytic transglycosylase (murein3p3p) (periplasm), encoded by U6151_RS12315 [WP_043572417_1] or U6151_RS02795 [WP_043578290_1] or WP_047236910.1 or WP_065202968.1 or WP_099049637.1.
- N-Acetyl-D-glucosamine(anhydrous)N-Acetylmuramyl-tripeptide + H2O -> L-alanine-D-glutamate-meso-2,6-diaminoheptanedioate + N-Acetyl-D-glucosamine(anhydrous)N-Acetylmuramic acid in the periplasm. N-Acetyl-D-glucosamine(anhydrous)N-Acetylmuramyl-tripeptide amidase (periplasm), encoded by U6151_RS05165 [WP_043578595_1] or WP_047258426.1.
- ATP [cytosol] + H2O [cytosol] + L-alanine-D-glutamate-meso-2,6-diaminoheptanedioate [periplasm] -> L-alanine-D-glutamate-meso-2,6-diaminoheptanedioate [cytosol] + ADP [cytosol] + H+ [cytosol] + Phosphate [cytosol]. Tripeptide (LalaDgluMdap) transport via ABC system (periplasm), encoded by oppB [WP_043571798_1] and U6151_RS22385 [WP_043571802_1] and oppF [WP_043571804_1] and U6151_RS18790 [WP_043575696_1] and WP_076098098.1.
- N-Acetyl-D-glucosamine(anhydrous)N-Acetylmuramyl-tripeptide [periplasm] + H+ [periplasm] -> N-Acetyl-D-glucosamine(anhydrous)N-Acetylmuramyl-tripeptide [cytosol] + H+ [cytosol]. GlcNAc-anhMurNAc tripeptide transport in via proton symport (periplasm), encoded by WP_065202113.1.
- H2O + Two disacharide linked murein units, pentapeptide corsslinked tripeptide (A2pm->A2pm) (middle of chain) -> Two linked disacharide pentapeptide and tripeptide murein units (uncrosslinked, middle of chain) in the periplasm. Murein L,D-endopeptidase (murein5px3p) (periplasm), encoded by U6151_RS07690 [WP_043574444_1] or WP_065201950.1 or WP_065202071.1 or WP_065202192.1 or WP_065202230.1.
- Two linked disacharide tetrapeptide and tripeptide murein units (uncrosslinked, middle of chain) -> N-Acetyl-D-glucosamine(anhydrous)N-Acetylmuramyl-tripeptide + N-Acetyl-D-glucosamine(anhydrous)N-Acetylmuramyl-tetrapeptide in the periplasm. Murein lytic transglycosylase (murein4p3p) (periplasm), encoded by U6151_RS12315 [WP_043572417_1] or U6151_RS02795 [WP_043578290_1] or WP_047236910.1 or WP_065202968.1 or WP_099049637.1.

Genes: oppB, U6151_RS22385, oppF, U6151_RS18790, WP_076098098.1, WP_065202258.1, U6151_RS22400, ampD, WP_047258426.1, U6151_RS05165, WP_047237463.1, WP_065202589.1, WP_065202113.1, WP_047236382.1, WP_065202229.1, WP_065202723.1, U6151_RS08660, WP_065202863.1, U6151_RS07690, WP_065201950.1, WP_065202071.1, WP_065202192.1, WP_065202230.1, U6151_RS12315, U6151_RS02795, WP_047236910.1, WP_065202968.1, WP_099049637.1, WP_065202043.1

Subsystem: Murein Recycling